Organism: Dokdonia sinensis. Proteins placed by automatic annotation (unreviewed entries).

Sub-pathway: L-threonine from L-aspartate
Step 1 of 5: aspartate kinase (EC 2.7.2.4). Genes: EAX61_03330 (A0A3M0H1F2)
  L-aspartate + ATP = 4-phospho-L-aspartate + ADP [RHEA:23776]
Step 1 of 5: aspartate kinase (EC 2.7.2.4); homoserine dehydrogenase (EC 1.1.1.3). Genes: EAX61_12675 (A0A3M0GI88)
  L-aspartate + ATP = 4-phospho-L-aspartate + ADP [RHEA:23776]
  L-homoserine + NAD(+) = L-aspartate 4-semialdehyde + NADH + H(+) [RHEA:15757]
  L-homoserine + NADP(+) = L-aspartate 4-semialdehyde + NADPH + H(+) [RHEA:15761]
Step 2 of 5: aspartate-semialdehyde dehydrogenase (EC 1.2.1.11). Genes: asd (EAX61_03180, A0A3M0GFW6)
  L-aspartate 4-semialdehyde + phosphate + NADP(+) = 4-phospho-L-aspartate + NADPH + H(+) [RHEA:24284]
Step 4 of 5: homoserine kinase (EC 2.7.1.39). Genes: thrB (EAX61_12665, A0A3M0G3Z2)
  L-homoserine + ATP = O-phospho-L-homoserine + ADP + H(+) [RHEA:13985]
Step 5 of 5: threonine synthase (EC 4.2.3.1). Genes: EAX61_12660 (A0A3M0FW48)
  O-phospho-L-homoserine + H2O = L-threonine + phosphate [RHEA:10840]

Pathway: L-threonine biosynthesis (amino-acid biosynthesis) in Dokdonia sinensis.
